Fructose and mannose metabolism in Listeria rocourtiae FSL F6 920
Subsystem of EMBL GEMs Listeria rocourtiae FSL F6 920, a genome-scale metabolic model of Listeria rocourtiae FSL F6 920. It holds 3 reactions and 4 genes.
The model file names no subsystems; reactions are grouped by the subsystem or pathway that their identifiers have in BiGG, VMH, KEGG or MetaCyc, so a group may be only a fragment of its pathway.

- D-Fructose 1-phosphate <-> Dihydroxyacetone phosphate + D-Glyceraldehyde in the cytosol. D Fructose 1 phosphate D glyceraldehyde 3 phosphate lyase (EC 4.1.2.13), encoded by WP_036072113.1.
- H+ [extracellular space] + L-Rhamnose [extracellular space] -> H+ [cytosol] + L-Rhamnose [cytosol]. L-rhamnose transport via proton symport, encoded by WP_036070751.1.
- NAD+ + D-Sorbitol -> D-Fructose + H+ + NADH in the cytosol. D sorbitol dehydrogenase  D fructose producing (EC 1.1.1.15), encoded by WP_036070063.1 or WP_036073409.1.

Genes: WP_036072113.1, WP_036070751.1, WP_036070063.1, WP_036073409.1